Selenocompound metabolism in Treponema peruense
Subsystem of 2787628.3 (emmamglass/ProbioticsAndWomensHealth), a genome-scale metabolic model of Treponema peruense. It holds 6 reactions and 9 genes.
The model file names no subsystems; reactions are grouped by the subsystem or pathway that their identifiers have in BiGG, VMH, KEGG or MetaCyc, so a group may be only a fragment of its pathway.
Gene identifiers with a prefix, such as rpe:RPE_1761, appear to be sequence matches in KEGG and can belong to other species.

1. ATP:selenate adenylyltransferase, EC 2.7.7.4
   Selenate + ATP <-> PPi + Adenylylselenate  (cytosol)
   Genes: rpe:RPE_1761 or aos:AXE84_09025 or rpb:RPB_1042 or aar:Acear_2132

2. O-phosphorylhomoserine phosphate-lyase (adding selenocysteine), EC 2.5.1.48
   Selenocysteine + O-Phosphorylhomoserine <-> Selenocystathionine + Phosphate  (cytosol)
   Genes: scc:Spico_1380

3. Selenocystathionine L-homocysteine-lyase (deaminating), EC 4.4.1.8
   H2O + Selenocystathionine <-> NH3 + Pyruvate + Selenohomocysteine  (cytosol)
   Genes: ccb:Clocel_3477

4. 5-methyltetrahydropteroyltri-L-glutamate:L-selenohomocysteine Se-methyltransferase, EC 2.1.1.13, 2.1.1.14
   5-Methyltetrahydropteroyltri-L-glutamate + Selenohomocysteine <-> Tetrahydropteroyltri-L-glutamate + Selenomethionine  (cytosol)
   Genes: tsu:Tresu_1844

5. Hydrogen selenide:NADP+ oxidoreductase, EC 1.8.1.-, 1.8.1.9
   Selenite + 3 NADPH + 4 H+ <-> Selenide + 3 H2O + 3 NADP  (cytosol)
   Genes: mche:BB28_13670 or tbe:Trebr_2206

6. methaneselenol:NADP+ oxidoreductase, EC 1.8.1.9
   Methylselenic acid + 2 NADPH + 3 H+ <-> Methaneselenol + 2 H2O + 2 NADP  (cytosol)
   Genes: mche:BB28_13670 or tbe:Trebr_2206

Genes: rpe:RPE_1761, aos:AXE84_09025, rpb:RPB_1042, aar:Acear_2132, scc:Spico_1380, tsu:Tresu_1844, mche:BB28_13670, tbe:Trebr_2206, ccb:Clocel_3477